Sulfur relay system - Croceicoccus marinus
KEGG pathway cman04122
Organism: Croceicoccus marinus (Prokaryotes > Bacteria > Alphaproteobacteria > Croceicoccus)
Projected from a reference pathway through KEGG orthologs, so not all of it need apply to this organism.
Class: Genetic Information Processing > Folding, sorting and degradation

Interactions and regulation (reference wiring, genes placed by orthology):
* A9D14_02985 [iscS]/A9D14_02990 [iscS] activates A9D14_08805 [TST].
* A9D14_08990 [moaD] binds A9D14_14225 [moeB].
* A9D14_08990 [moaD] activates A9D14_08985 [MOCS2B].
* A9D14_02985 [iscS]/A9D14_02990 [iscS] activates A9D14_14225 [moeB].

Genes:
* A9D14_02985: aminotransferase [K04487; EC 2.8.1.7]
* A9D14_02990: aminotransferase [K04487; EC 2.8.1.7]
* A9D14_08805: 3-mercaptopyruvate sulfurtransferase [K01011; EC 2.8.1.1, 2.8.1.2]
* A9D14_13865: tRNA 2-thiouridine(34) synthase MnmA [K00566; EC 2.8.1.13]
* A9D14_08985: molybdopterin converting factor [K03635; EC 2.8.1.12]
* A9D14_08995: cyclic pyranopterin phosphate synthase MoaA [K03639; EC 4.1.99.22]
* A9D14_08990: hypothetical protein [K03636]
* A9D14_14225: molybdopterin biosynthesis protein MoeB [K21029; EC 2.7.7.80]
* A9D14_05425: molybdenum cofactor biosynthesis protein
